Amino Acid Metabolism in Wolinella succinogenes DSM 1740 DSMZ 1740
Subsystem of EMBL GEMs Wolinella succinogenes DSM 1740 DSMZ 1740, a genome-scale metabolic model of Wolinella succinogenes DSM 1740 DSMZ 1740. It holds 5 reactions and 4 genes.
The model file names no subsystems; reactions are grouped by the subsystem or pathway that their identifiers have in BiGG, VMH, KEGG or MetaCyc, so a group may be only a fragment of its pathway.

1. Carboxyspermidine dehydrogenase, EC 1.5.1.43
   L-Aspartate 4-semialdehyde + H+ + NADPH + Putrescine -> H2O + NADP+ + Carboxyspermidine  (cytosol)
   Genes: WP_011138130.1

2. Carboxynorspermidine decarboxylase, EC 4.1.1.96
   H+ + Carboxyspermidine -> CO2 + Spermidine  (cytosol)
   Genes: WP_049770606.1

3. Ornithine transacetylase, EC 2.3.1.35
   N2-Acetyl-L-ornithine + L-Glutamate <-> N-Acetyl-L-glutamate + Ornithine  (cytosol)
   Genes: WP_011138280.1

4. Phenylacetate-CoA ligase (hydroxyphenylacetate), EC 6.2.1.-
   ATP + CoA + 4-Hydroxyphenylacetate -> AMP + Diphosphate + 4 Hydroxyphenylacetyl CoA C29H42N7O18P3S  (cytosol)
   Genes: WP_011138637.1

5. Phenylacetate-CoA ligase (indoleacetate)
   ATP + CoA + Indole 3 acetate -> AMP + Diphosphate + S-2-(indol-3-yl)acetyl-CoA  (cytosol)
   Genes: WP_011138637.1